Pyrimidine catabolism in Halanaerobium saccharolyticum subsp saccharolyticum DSM 6643 type strain DSM 6643
Subsystem of EMBL GEMs Halanaerobium saccharolyticum subsp saccharolyticum DSM 6643 type strain DSM 6643, a genome-scale metabolic model of Halanaerobium saccharolyticum subsp saccharolyticum DSM 6643 type strain DSM 6643. It holds 3 reactions and 2 genes.
The model file names no subsystems; reactions are grouped by the subsystem or pathway that their identifiers have in BiGG, VMH, KEGG or MetaCyc, so a group may be only a fragment of its pathway.

reaction | equation | compartment | EC | gene rule | PMID
Dihydropyrimidinase (5,6-dihydrouracil) | 5,6-dihydrouracil + H2O -> H+ + N-Carbamoyl-beta-alanine | cytosol | 3.5.2.2 | WP_005488150.1 | -
B-ureidopropionase | 2 H+ + H2O + N-Carbamoyl-beta-alanine -> Beta-Alanine + CO2 + Ammonium | cytosol | 3.5.1.6 | WP_005487690.1 | -
Dihydrouracil dehydrogenase (NADP) | 5,6-dihydrouracil + NADP+ <-> H+ + NADPH + Uracil | cytosol | 1.3.1.2 | - | -

Genes: WP_005488150.1, WP_005487690.1